# Biosynthesis of unsaturated fatty acids - Rhodobacteraceae bacterium SC52
KEGG pathway faq01040
Organism: Rhodobacteraceae bacterium SC52 (Prokaryotes > Bacteria > Alphaproteobacteria > unclassified Paracoccaceae)
Derived from the reference map by orthology, which does not show that the pathway is active here.
Only part of this genome's gene assignments is listed here.
Class: Metabolism > Lipid metabolism

Reactions
* Palmitoyl-CoA => Hexadecanoic acid. Palmitoyl-CoA + H2O <=> CoA + Hexadecanoic acid (R01274, EC 3.1.2.2, 3.1.2.-). Catalysed by acyl-CoA thioesterase I: G5B39_00685, G5B39_18315.
